Lipid metabolism > galactolipid and sulfolipid biosynthesis > monogalactosyldiacylglycerol synthase (MGD)
Phyllostachys edulis, MapMan bin assignment (PLAZA 5.0)

Identifier: 5.3.2
Parent bin: Lipid metabolism > galactolipid and sulfolipid biosynthesis

Genes assigned to this bin (5):
- PH02Gene05816
- PH02Gene18814
- PH02Gene19951
- PH02Gene25260
- PH02Gene35562
